A KEGG organism pathway
Organism: Vogesella sp. XCS3 (Prokaryotes > Bacteria > Betaproteobacteria > Vogesella)
Genes are placed on KEGG's reference pathway by orthology. The organism may not use every step.
Only part of this genome's gene assignments is listed here.

Reaction sequence 1
1. Acetyl-[acyl-carrier protein] + Malonyl-[acyl-carrier protein] => Acetoacetyl-[acp]. Acetyl-[acyl-carrier protein] + Malonyl-[acyl-carrier protein] <=> Acetoacetyl-[acp] + CO2 + Acyl-carrier protein (R04355, EC 2.3.1.179). Catalysed by 3-oxoacyl-[acyl-carrier-protein] synthase II: fabF (LCH97_00030).
2. Acetoacetyl-[acp] <=> (3R)-3-Hydroxybutanoyl-[acyl-carrier protein]. (3R)-3-Hydroxybutanoyl-[acyl-carrier protein] + NADP+ <=> Acetoacetyl-[acp] + NADPH + H+ (R04533, EC 1.1.1.100). Catalysed by 3-oxoacyl-[acyl-carrier protein] reductase: fabG (LCH97_00020), fabG (LCH97_16915).
3. (3R)-3-Hydroxybutanoyl-[acyl-carrier protein] <=> But-2-enoyl-[acyl-carrier protein]. (3R)-3-Hydroxybutanoyl-[acyl-carrier protein] <=> But-2-enoyl-[acyl-carrier protein] + H2O (R04428, EC 4.2.1.59). Catalysed by 3-hydroxyacyl-[acyl-carrier-protein] dehydratase: fabZ (LCH97_04020).
4. But-2-enoyl-[acyl-carrier protein] <=> Butyryl-[acp]. Butyryl-[acp] + NAD+ <=> But-2-enoyl-[acyl-carrier protein] + NADH + H+ (R04429, EC 1.3.1.9). Catalysed by enoyl-[acyl-carrier protein] reductase I: fabI (LCH97_06040), fabI (LCH97_09020). Alternatively: Butyryl-[acp] + NADP+ <=> But-2-enoyl-[acyl-carrier protein] + NADPH + H+ (R04430, EC 1.3.1.10). Catalysed by enoyl-[acyl-carrier protein] reductase I: fabI.
5. Butyryl-[acp] + Malonyl-[acyl-carrier protein] => 3-Oxohexanoyl-[acp]. Butyryl-[acp] + Malonyl-[acyl-carrier protein] <=> 3-Oxohexanoyl-[acp] + CO2 + Acyl-carrier protein (R04952, EC 2.3.1.179). Catalysed by 3-oxoacyl-[acyl-carrier-protein] synthase II: fabF.
6. 3-Oxohexanoyl-[acp] <=> (3R)-3-Hydroxyhexanoyl-[acyl-carrier protein]. (3R)-3-Hydroxyhexanoyl-[acyl-carrier protein] + NADP+ <=> 3-Oxohexanoyl-[acp] + NADPH + H+ (R04953, EC 1.1.1.100). Catalysed by 3-oxoacyl-[acyl-carrier protein] reductase: fabG.
7. (3R)-3-Hydroxyhexanoyl-[acyl-carrier protein] <=> trans-Hex-2-enoyl-[acp]. (3R)-3-Hydroxyhexanoyl-[acyl-carrier protein] <=> trans-Hex-2-enoyl-[acp] + H2O (R04954, EC 4.2.1.59). Catalysed by 3-hydroxyacyl-[acyl-carrier-protein] dehydratase: fabZ.
8. trans-Hex-2-enoyl-[acp] <=> Hexanoyl-[acp]. Hexanoyl-[acp] + NAD+ <=> trans-Hex-2-enoyl-[acp] + NADH + H+ (R04955, EC 1.3.1.9). Catalysed by enoyl-[acyl-carrier protein] reductase I: fabI. Alternatively: Hexanoyl-[acp] + NADP+ <=> trans-Hex-2-enoyl-[acp] + NADPH + H+ (R04956, EC 1.3.1.10). Catalysed by enoyl-[acyl-carrier protein] reductase I: fabI.
9. Hexanoyl-[acp] + Malonyl-[acyl-carrier protein] => 3-Oxooctanoyl-[acp]. Hexanoyl-[acp] + Malonyl-[acyl-carrier protein] <=> 3-Oxooctanoyl-[acp] + CO2 + Acyl-carrier protein (R04957, EC 2.3.1.179). Catalysed by 3-oxoacyl-[acyl-carrier-protein] synthase II: fabF.
10. 3-Oxooctanoyl-[acp] <=> (3R)-3-Hydroxyoctanoyl-[acyl-carrier protein]. (3R)-3-Hydroxyoctanoyl-[acyl-carrier protein] + NADP+ <=> 3-Oxooctanoyl-[acp] + NADPH + H+ (R04536, EC 1.1.1.100). Catalysed by 3-oxoacyl-[acyl-carrier protein] reductase: fabG.
11. (3R)-3-Hydroxyoctanoyl-[acyl-carrier protein] <=> trans-Oct-2-enoyl-[acp]. (3R)-3-Hydroxyoctanoyl-[acyl-carrier protein] <=> trans-Oct-2-enoyl-[acp] + H2O (R04537, EC 4.2.1.59). Catalysed by 3-hydroxyacyl-[acyl-carrier-protein] dehydratase: fabZ.
12. trans-Oct-2-enoyl-[acp] <=> Octanoyl-[acp]. Octanoyl-[acp] + NAD+ <=> trans-Oct-2-enoyl-[acp] + NADH + H+ (R04958, EC 1.3.1.9). Catalysed by enoyl-[acyl-carrier protein] reductase I: fabI. Alternatively: Octanoyl-[acp] + NADP+ <=> trans-Oct-2-enoyl-[acp] + NADPH + H+ (R04959, EC 1.3.1.10). Catalysed by enoyl-[acyl-carrier protein] reductase I: fabI.
13. Octanoyl-[acp] + Malonyl-[acyl-carrier protein] => 3-Oxodecanoyl-[acp]. Octanoyl-[acp] + Malonyl-[acyl-carrier protein] <=> 3-Oxodecanoyl-[acp] + CO2 + Acyl-carrier protein (R04960, EC 2.3.1.179). Catalysed by 3-oxoacyl-[acyl-carrier-protein] synthase II: fabF.
14. 3-Oxodecanoyl-[acp] <=> (3R)-3-Hydroxydecanoyl-[acyl-carrier protein]. (3R)-3-Hydroxydecanoyl-[acyl-carrier protein] + NADP+ <=> 3-Oxodecanoyl-[acp] + NADPH (R04534, EC 1.1.1.100). Catalysed by 3-oxoacyl-[acyl-carrier protein] reductase: fabG.
15. (3R)-3-Hydroxydecanoyl-[acyl-carrier protein] <=> trans-Dec-2-enoyl-[acp]. (3R)-3-Hydroxydecanoyl-[acyl-carrier protein] <=> trans-Dec-2-enoyl-[acp] + H2O (R04535, EC 4.2.1.59). Catalysed by 3-hydroxyacyl-[acyl-carrier-protein] dehydratase: fabZ.
16. trans-Dec-2-enoyl-[acp] <=> Decanoyl-[acp]. Decanoyl-[acp] + NAD+ <=> trans-Dec-2-enoyl-[acp] + NADH + H+ (R04961, EC 1.3.1.9). Catalysed by enoyl-[acyl-carrier protein] reductase I: fabI. Alternatively: Decanoyl-[acp] + NADP+ <=> trans-Dec-2-enoyl-[acp] + NADPH + H+ (R04962, EC 1.3.1.10). Catalysed by enoyl-[acyl-carrier protein] reductase I: fabI.
17. Decanoyl-[acp] + Malonyl-[acyl-carrier protein] => 3-Oxododecanoyl-[acp]. Decanoyl-[acp] + Malonyl-[acyl-carrier protein] <=> 3-Oxododecanoyl-[acp] + CO2 + Acyl-carrier protein (R04963, EC 2.3.1.179). Catalysed by 3-oxoacyl-[acyl-carrier-protein] synthase II: fabF.
18. 3-Oxododecanoyl-[acp] <=> (3R)-3-Hydroxydodecanoyl-[acyl-carrier protein]. (3R)-3-Hydroxydodecanoyl-[acyl-carrier protein] + NADP+ <=> 3-Oxododecanoyl-[acp] + NADPH + H+ (R04964, EC 1.1.1.100). Catalysed by 3-oxoacyl-[acyl-carrier protein] reductase: fabG.
19. (3R)-3-Hydroxydodecanoyl-[acyl-carrier protein] <=> trans-Dodec-2-enoyl-[acp]. (3R)-3-Hydroxydodecanoyl-[acyl-carrier protein] <=> trans-Dodec-2-enoyl-[acp] + H2O (R04965, EC 4.2.1.59). Catalysed by 3-hydroxyacyl-[acyl-carrier-protein] dehydratase: fabZ.
20. trans-Dodec-2-enoyl-[acp] <=> Dodecanoyl-[acyl-carrier protein]. Dodecanoyl-[acyl-carrier protein] + NAD+ <=> trans-Dodec-2-enoyl-[acp] + NADH + H+ (R04724, EC 1.3.1.9). Catalysed by enoyl-[acyl-carrier protein] reductase I: fabI. Alternatively: Dodecanoyl-[acyl-carrier protein] + NADP+ <=> trans-Dodec-2-enoyl-[acp] + NADPH + H+ (R04725, EC 1.3.1.10). Catalysed by enoyl-[acyl-carrier protein] reductase I: fabI.
21. Dodecanoyl-[acyl-carrier protein] + Malonyl-[acyl-carrier protein] => 3-Oxotetradecanoyl-[acp]. Dodecanoyl-[acyl-carrier protein] + Malonyl-[acyl-carrier protein] <=> 3-Oxotetradecanoyl-[acp] + CO2 + Acyl-carrier protein (R04726, EC 2.3.1.179). Catalysed by 3-oxoacyl-[acyl-carrier-protein] synthase II: fabF.
22. 3-Oxotetradecanoyl-[acp] <=> (3R)-3-Hydroxytetradecanoyl-[acyl-carrier protein]. (3R)-3-Hydroxytetradecanoyl-[acyl-carrier protein] + NADP+ <=> 3-Oxotetradecanoyl-[acp] + NADPH + H+ (R04566, EC 1.1.1.100). Catalysed by 3-oxoacyl-[acyl-carrier protein] reductase: fabG.
23. (3R)-3-Hydroxytetradecanoyl-[acyl-carrier protein] <=> trans-Tetradec-2-enoyl-[acp]. (3R)-3-Hydroxytetradecanoyl-[acyl-carrier protein] <=> trans-Tetradec-2-enoyl-[acp] + H2O (R04568, EC 4.2.1.59). Catalysed by 3-hydroxyacyl-[acyl-carrier-protein] dehydratase: fabZ.
24. trans-Tetradec-2-enoyl-[acp] <=> Tetradecanoyl-[acp]. Tetradecanoyl-[acp] + NAD+ <=> trans-Tetradec-2-enoyl-[acp] + NADH + H+ (R04966, EC 1.3.1.9). Catalysed by enoyl-[acyl-carrier protein] reductase I: fabI. Alternatively: Tetradecanoyl-[acp] + NADP+ <=> trans-Tetradec-2-enoyl-[acp] + NADPH + H+ (R04967, EC 1.3.1.10). Catalysed by enoyl-[acyl-carrier protein] reductase I: fabI.
25. Tetradecanoyl-[acp] + Malonyl-[acyl-carrier protein] => 3-Oxohexadecanoyl-[acp]. Tetradecanoyl-[acp] + Malonyl-[acyl-carrier protein] <=> 3-Oxohexadecanoyl-[acp] + CO2 + Acyl-carrier protein (R04968, EC 2.3.1.179). Catalysed by 3-oxoacyl-[acyl-carrier-protein] synthase II: fabF.
26. 3-Oxohexadecanoyl-[acp] <=> (3R)-3-Hydroxypalmitoyl-[acyl-carrier protein]. (3R)-3-Hydroxypalmitoyl-[acyl-carrier protein] + NADP+ <=> 3-Oxohexadecanoyl-[acp] + NADPH + H+ (R04543, EC 1.1.1.100). Catalysed by 3-oxoacyl-[acyl-carrier protein] reductase: fabG.
27. (3R)-3-Hydroxypalmitoyl-[acyl-carrier protein] <=> trans-Hexadec-2-enoyl-[acp]. (3R)-3-Hydroxypalmitoyl-[acyl-carrier protein] <=> trans-Hexadec-2-enoyl-[acp] + H2O (R04544, EC 4.2.1.59). Catalysed by 3-hydroxyacyl-[acyl-carrier-protein] dehydratase: fabZ.
28. trans-Hexadec-2-enoyl-[acp] <=> Hexadecanoyl-[acp]. Hexadecanoyl-[acp] + NAD+ <=> trans-Hexadec-2-enoyl-[acp] + NADH + H+ (R04969, EC 1.3.1.9). Catalysed by enoyl-[acyl-carrier protein] reductase I: fabI. Alternatively: Hexadecanoyl-[acp] + NADP+ <=> trans-Hexadec-2-enoyl-[acp] + NADPH + H+ (R04970, EC 1.3.1.10). Catalysed by enoyl-[acyl-carrier protein] reductase I: fabI.

Further reactions
- Acetyl-CoA <=> Malonyl-CoA. ATP + Acetyl-CoA + HCO3- <=> ADP + Orthophosphate + Malonyl-CoA (R00742, EC 6.4.1.2). Catalysed by acetyl-CoA carboxylase, biotin carboxylase subunit: accC (LCH97_09320); acetyl-CoA carboxylase carboxyl transferase subunit beta: accD (LCH97_02340); acetyl-CoA carboxylase biotin carboxyl carrier protein: accB (LCH97_09315).
- Malonyl-CoA => Malonyl-[acyl-carrier protein]. Malonyl-CoA + Acyl-carrier protein <=> CoA + Malonyl-[acyl-carrier protein] (R01626, EC 2.3.1.39). Catalysed by [acyl-carrier-protein] S-malonyltransferase: fabD (LCH97_00015).
- Hexadecanoic acid => Palmitoyl-CoA. ATP + Hexadecanoic acid + CoA <=> AMP + Palmitoyl-CoA + Diphosphate (R01280, EC 6.2.1.3). Catalysed by long-chain-fatty-acid---CoA ligase: LCH97_01265.
- Acyl-[acyl-carrier protein] + Malonyl-[acyl-carrier protein] => 3-Oxoacyl-[acyl-carrier protein]. Acyl-[acyl-carrier protein] + Malonyl-[acyl-carrier protein] <=> 3-Oxoacyl-[acyl-carrier protein] + CO2 + Acyl-carrier protein (R02768, EC 2.3.1.179). Catalysed by 3-oxoacyl-[acyl-carrier-protein] synthase II: fabF.
- 3-Oxoacyl-[acyl-carrier protein] <=> (3R)-3-Hydroxyacyl-[acyl-carrier protein]. (3R)-3-Hydroxyacyl-[acyl-carrier protein] + NADP+ <=> 3-Oxoacyl-[acyl-carrier protein] + NADPH + H+ (R02767, EC 1.1.1.100). Catalysed by 3-oxoacyl-[acyl-carrier protein] reductase: fabG.
- (3R)-3-Hydroxyacyl-[acyl-carrier protein] <=> trans-2,3-Dehydroacyl-[acyl-carrier protein]. (3R)-3-Hydroxyacyl-[acyl-carrier protein] <=> trans-2,3-Dehydroacyl-[acyl-carrier protein] + H2O (R10208, EC 4.2.1.59). Catalysed by 3-hydroxyacyl-[acyl-carrier-protein] dehydratase: fabZ.
- trans-2,3-Dehydroacyl-[acyl-carrier protein] <=> Acyl-[acyl-carrier protein]. Acyl-[acyl-carrier protein] + NAD+ <=> trans-2,3-Dehydroacyl-[acyl-carrier protein] + NADH + H+ (R01403, EC 1.3.1.9). Catalysed by enoyl-[acyl-carrier protein] reductase I: fabI.
- trans-2,3-Dehydroacyl-[acyl-carrier protein] <=> Acyl-[acyl-carrier protein]. Acyl-[acyl-carrier protein] + NADP+ <=> trans-2,3-Dehydroacyl-[acyl-carrier protein] + NADPH + H+ (R01404, EC 1.3.1.10). Catalysed by enoyl-[acyl-carrier protein] reductase I: fabI.
- Hexadecanoyl-[acp] + Malonyl-[acyl-carrier protein] => 3-Oxostearoyl-[acp]. Hexadecanoyl-[acp] + Malonyl-[acyl-carrier protein] <=> 3-Oxostearoyl-[acp] + Acyl-carrier protein + CO2 (R07762, EC 2.3.1.179). Catalysed by 3-oxoacyl-[acyl-carrier-protein] synthase II: fabF.
- 3-Oxostearoyl-[acp] <=> (3R)-3-Hydroxyoctadecanoyl-[acyl-carrier protein]. 3-Oxostearoyl-[acp] + NADPH + H+ <=> (3R)-3-Hydroxyoctadecanoyl-[acyl-carrier protein] + NADP+ (R07763, EC 1.1.1.100). Catalysed by 3-oxoacyl-[acyl-carrier protein] reductase: fabG.
- (3R)-3-Hydroxyoctadecanoyl-[acyl-carrier protein] <=> (2E)-Octadecenoyl-[acp]. (3R)-3-Hydroxyoctadecanoyl-[acyl-carrier protein] <=> (2E)-Octadecenoyl-[acp] + H2O (R07764, EC 2.3.1.-, 4.2.1.-). Catalysed by 3-hydroxyacyl-[acyl-carrier-protein] dehydratase: fabZ.
- (2E)-Octadecenoyl-[acp] <=> Octadecanoyl-[acyl-carrier protein]. (2E)-Octadecenoyl-[acp] + NADH + H+ <=> Octadecanoyl-[acyl-carrier protein] + NAD+ (R07765, EC 1.3.1.9). Catalysed by enoyl-[acyl-carrier protein] reductase I: fabI.
- Long-chain fatty acid => Long-chain acyl-CoA. ATP + Long-chain fatty acid + CoA <=> AMP + Diphosphate + Long-chain acyl-CoA (R00390, EC 6.2.1.3). Catalysed by long-chain-fatty-acid---CoA ligase: LCH97_01265.

This pathway is Fatty acid biosynthesis - Vogesella sp. XCS3.
KEGG pathway vox00061
Class: Metabolism > Lipid metabolism

Modules complete in this genome
- beta-Oxidation, acyl-CoA synthesis (M00086)
- Fatty acid biosynthesis, elongation (M00083)
